Organism: Pyrus bretschneideri
Source: PlantRegMap
Method: promoter motif matches that lie in conserved elements or pass the FunTFBS conservation filter

Targets with a functional binding site (FunTFBS) (3):
Pbr023923.1, Pbr037045.1, Pbr040704.1

Targets with a motif in a conserved element (16):
Pbr000409.1 Pbr001686.1 Pbr002369.1 Pbr005045.1 Pbr007378.1 Pbr008185.1 Pbr010864.1 Pbr016879.1 Pbr018951.1 Pbr020056.1 Pbr028510.1 Pbr029122.1 Pbr030107.1 Pbr034216.1 Pbr038345.1 Pbr038346.1

Regulon: Pbr018111.1 targets
